A KEGG organism pathway
Organism: Syngnathoides biaculeatus (alligator pipefish) (Eukaryotes > Animals > Fishes > other Teleostei)
The steps and any description are KEGG's general ones. This genome's genes are matched to them by orthology.

[Reaction sequence 1]
Step 1: L-Leucine <=> 4-Methyl-2-oxopentanoate. L-Leucine + 2-Oxoglutarate <=> 4-Methyl-2-oxopentanoate + L-Glutamate (R01090, EC 2.6.1.42). Catalysed by branched-chain amino acid aminotransferase: bcat2 (133514918).
Step 2: 4-Methyl-2-oxopentanoate + Enzyme N6-(lipoyl)lysine => [Dihydrolipoyllysine-residue (2-methylpropanoyl)transferase] S-(3-methylbutanoyl)dihydrolipoyllysine. 4-Methyl-2-oxopentanoate + Thiamin diphosphate <=> 3-Methyl-1-hydroxybutyl-ThPP + CO2 (R07601, EC 1.2.4.4). Catalysed by 2-oxoisovalerate dehydrogenase E1 component subunit alpha: bckdha (133504790); 2-oxoisovalerate dehydrogenase E1 component subunit beta: bckdhb (133501379). Then: 3-Methyl-1-hydroxybutyl-ThPP + Enzyme N6-(lipoyl)lysine <=> [Dihydrolipoyllysine-residue (2-methylpropanoyl)transferase] S-(3-methylbutanoyl)dihydrolipoyllysine + Thiamin diphosphate (R07602, EC 1.2.4.4). Catalysed by 2-oxoisovalerate dehydrogenase E1 component subunit alpha: bckdha; 2-oxoisovalerate dehydrogenase E1 component subunit beta: bckdhb.
Step 3: [Dihydrolipoyllysine-residue (2-methylpropanoyl)transferase] S-(3-methylbutanoyl)dihydrolipoyllysine => 3-Methylbutanoyl-CoA + Enzyme N6-(dihydrolipoyl)lysine. 3-Methylbutanoyl-CoA + Enzyme N6-(dihydrolipoyl)lysine <=> CoA + [Dihydrolipoyllysine-residue (2-methylpropanoyl)transferase] S-(3-methylbutanoyl)dihydrolipoyllysine (R04097, EC 2.3.1.168). Catalysed by 2-oxoisovalerate dehydrogenase E2 component (dihydrolipoyl transacylase): dbt (133503023).
Step 4: Enzyme N6-(dihydrolipoyl)lysine => Enzyme N6-(lipoyl)lysine. Enzyme N6-(dihydrolipoyl)lysine + NAD+ <=> Enzyme N6-(lipoyl)lysine + NADH + H+ (R07618, EC 1.8.1.4). Catalysed by dihydrolipoyl dehydrogenase: dldh (133511746).
Step 5: From the product of step 3: 3-Methylbutanoyl-CoA => 3-Methylcrotonyl-CoA. 3-Methylbutanoyl-CoA + FAD <=> 3-Methylcrotonyl-CoA + FADH2 (R04095, EC 1.3.8.4, 1.3.8.7). Catalysed by acyl-CoA dehydrogenase: acadm (133511356); isovaleryl-CoA dehydrogenase: ivd (133512843).
Step 6: 3-Methylcrotonyl-CoA => 3-Methylglutaconyl-CoA. ATP + 3-Methylcrotonyl-CoA + HCO3- <=> ADP + Orthophosphate + 3-Methylglutaconyl-CoA (R04138, EC 6.4.1.4). Catalysed by 3-methylcrotonyl-CoA carboxylase alpha subunit: mccc1 (133503583); 3-methylcrotonyl-CoA carboxylase beta subunit: mccc2 (133498799), si:ch211-198n5.11 (133503594).
Step 7: 3-Methylglutaconyl-CoA <=> (S)-3-Hydroxy-3-methylglutaryl-CoA. (S)-3-Hydroxy-3-methylglutaryl-CoA <=> 3-Methylglutaconyl-CoA + H2O (R02085, EC 4.2.1.18). Catalysed by methylglutaconyl-CoA hydratase: auh (133490552).
Step 8: (S)-3-Hydroxy-3-methylglutaryl-CoA => Acetoacetate. (S)-3-Hydroxy-3-methylglutaryl-CoA <=> Acetyl-CoA + Acetoacetate (R01360, EC 4.1.3.4). Catalysed by hydroxymethylglutaryl-CoA lyase: hmgcll1 (133510081), hmgcl (133512974).

[Reaction sequence 2]
Step 1: Propanoyl-CoA => (S)-Methylmalonyl-CoA. ATP + Propanoyl-CoA + HCO3- <=> ADP + Orthophosphate + (S)-Methylmalonyl-CoA (R01859, EC 6.4.1.3). Catalysed by propionyl-CoA carboxylase alpha subunit: pcca (133509587); propionyl-CoA carboxylase beta subunit: pccb (133513078).
Step 2: (S)-Methylmalonyl-CoA <=> (R)-Methylmalonyl-CoA. (R)-Methylmalonyl-CoA <=> (S)-Methylmalonyl-CoA (R02765, EC 5.1.99.1). Catalysed by methylmalonyl-CoA/ethylmalonyl-CoA epimerase: mcee (133498541).
Step 3: (R)-Methylmalonyl-CoA <=> Succinyl-CoA (R00833, EC 5.4.99.2). Catalysed by methylmalonyl-CoA mutase: mmut (133496373).

[Further reactions]
- 3-Methyl-2-oxobutanoic acid + Thiamin diphosphate => 2-Methyl-1-hydroxypropyl-ThPP. 3-Methyl-2-oxobutanoic acid + Thiamin diphosphate <=> 2-Methyl-1-hydroxypropyl-ThPP + CO2 (R07599, EC 1.2.4.4). Catalysed by 2-oxoisovalerate dehydrogenase E1 component subunit alpha: bckdha; 2-oxoisovalerate dehydrogenase E1 component subunit beta: bckdhb.
- 2-Methyl-1-hydroxypropyl-ThPP + Enzyme N6-(lipoyl)lysine <=> [Dihydrolipoyllysine-residue (2-methylpropanoyl)transferase] S-(2-methylpropanoyl)dihydrolipoyllysine + Thiamin diphosphate (R07600, EC 1.2.4.4). Catalysed by 2-oxoisovalerate dehydrogenase E1 component subunit alpha: bckdha; 2-oxoisovalerate dehydrogenase E1 component subunit beta: bckdhb.
- (S)-3-Methyl-2-oxopentanoic acid + Thiamin diphosphate => 2-Methyl-1-hydroxybutyl-ThPP. (S)-3-Methyl-2-oxopentanoic acid + Thiamin diphosphate <=> 2-Methyl-1-hydroxybutyl-ThPP + CO2 (R07603, EC 1.2.4.4). Catalysed by 2-oxoisovalerate dehydrogenase E1 component subunit alpha: bckdha; 2-oxoisovalerate dehydrogenase E1 component subunit beta: bckdhb.
- Enzyme N6-(lipoyl)lysine + 2-Methyl-1-hydroxybutyl-ThPP => [Dihydrolipoyllysine-residue (2-methylpropanoyl)transferase] S-(2-methylbutanoyl)dihydrolipoyllysine + Thiamin diphosphate. 2-Methyl-1-hydroxybutyl-ThPP + Enzyme N6-(lipoyl)lysine <=> [Dihydrolipoyllysine-residue (2-methylpropanoyl)transferase] S-(2-methylbutanoyl)dihydrolipoyllysine + Thiamin diphosphate (R07604, EC 1.2.4.4). Catalysed by 2-oxoisovalerate dehydrogenase E1 component subunit alpha: bckdha; 2-oxoisovalerate dehydrogenase E1 component subunit beta: bckdhb.
- [Dihydrolipoyllysine-residue (2-methylpropanoyl)transferase] S-(2-methylbutanoyl)dihydrolipoyllysine => (S)-2-Methylbutanoyl-CoA + Enzyme N6-(dihydrolipoyl)lysine. (S)-2-Methylbutanoyl-CoA + Enzyme N6-(dihydrolipoyl)lysine <=> CoA + [Dihydrolipoyllysine-residue (2-methylpropanoyl)transferase] S-(2-methylbutanoyl)dihydrolipoyllysine (R03174, EC 2.3.1.168). Catalysed by 2-oxoisovalerate dehydrogenase E2 component (dihydrolipoyl transacylase): dbt.
- (S)-2-Methylbutanoyl-CoA => 2-Methylbut-2-enoyl-CoA. (S)-2-Methylbutanoyl-CoA + Acceptor <=> 2-Methylbut-2-enoyl-CoA + Reduced acceptor (R03172, EC 1.3.8.1, 1.3.8.5, 1.3.8.7). Catalysed by butyryl-CoA dehydrogenase: acads (133490877); acyl-CoA dehydrogenase: acadm; short-chain 2-methylacyl-CoA dehydrogenase: acadsb (133495728).
- 2-Methylbut-2-enoyl-CoA => (2S,3S)-3-Hydroxy-2-methylbutanoyl-CoA. (2S,3S)-3-Hydroxy-2-methylbutanoyl-CoA <=> 2-Methylbut-2-enoyl-CoA + H2O (R04204, EC 4.2.1.17). Catalysed by enoyl-CoA hydratase: echs1 (133509993); enoyl-CoA hydratase / 3-hydroxyacyl-CoA dehydrogenase / 3,2-trans-enoyl-CoA isomerase: ehhadh (133511792); enoyl-CoA hydratase / long-chain 3-hydroxyacyl-CoA dehydrogenase: hadhaa (133496650), hadhab (133513355).
- (2S,3S)-3-Hydroxy-2-methylbutanoyl-CoA <=> 2-Methylacetoacetyl-CoA. (2S,3S)-3-Hydroxy-2-methylbutanoyl-CoA + NAD+ <=> 2-Methylacetoacetyl-CoA + NADH + H+ (R04203, EC 1.1.1.178, 1.1.1.35). Catalysed by 3-hydroxyacyl-CoA dehydrogenase: hadh (133505757); enoyl-CoA hydratase / 3-hydroxyacyl-CoA dehydrogenase / 3,2-trans-enoyl-CoA isomerase: ehhadh; 3-hydroxyacyl-CoA dehydrogenase / 3-hydroxy-2-methylbutyryl-CoA dehydrogenase: hsd17b10 (133505115).
- 2-Methylacetoacetyl-CoA => Propanoyl-CoA + Acetyl-CoA. Propanoyl-CoA + Acetyl-CoA <=> CoA + 2-Methylacetoacetyl-CoA (R00927, EC 2.3.1.16). Catalysed by acetyl-CoA acyltransferase 2: acaa2 (133499457); acetyl-CoA acyltransferase: hadhb (133496653); acetyl-CoA acyltransferase 1: acaa1 (133506171).
- Acetyl-CoA <=> Acetoacetyl-CoA. 2 Acetyl-CoA <=> CoA + Acetoacetyl-CoA (R00238, EC 2.3.1.16, 2.3.1.9). Catalysed by acetyl-CoA C-acetyltransferase: acat1 (133492033), acat2 (133496736); acetyl-CoA acyltransferase 2: acaa2; acetyl-CoA acyltransferase: hadhb; acetyl-CoA acyltransferase 1: acaa1.
- Acetyl-CoA + Acetoacetyl-CoA => (S)-3-Hydroxy-3-methylglutaryl-CoA. (S)-3-Hydroxy-3-methylglutaryl-CoA + CoA <=> Acetyl-CoA + H2O + Acetoacetyl-CoA (R01978, EC 2.3.3.10). Catalysed by hydroxymethylglutaryl-CoA synthase: hmgcs1 (133490915).
- [Dihydrolipoyllysine-residue (2-methylpropanoyl)transferase] S-(2-methylpropanoyl)dihydrolipoyllysine => 2-Methylpropanoyl-CoA + Enzyme N6-(dihydrolipoyl)lysine. 2-Methylpropanoyl-CoA + Enzyme N6-(dihydrolipoyl)lysine <=> CoA + [Dihydrolipoyllysine-residue (2-methylpropanoyl)transferase] S-(2-methylpropanoyl)dihydrolipoyllysine (R02662, EC 2.3.1.168). Catalysed by 2-oxoisovalerate dehydrogenase E2 component (dihydrolipoyl transacylase): dbt.
- 2-Methylpropanoyl-CoA => 2-Methylprop-2-enoyl-CoA. 2-Methylpropanoyl-CoA + Acceptor <=> 2-Methylprop-2-enoyl-CoA + Reduced acceptor (R02661, EC 1.3.8.1, 1.3.8.5, 1.3.8.7, 1.3.99.-). Catalysed by butyryl-CoA dehydrogenase: acads; acyl-CoA dehydrogenase: acadm; short-chain 2-methylacyl-CoA dehydrogenase: acadsb; isobutyryl-CoA dehydrogenase: acad8 (133504903).
- 2-Methylprop-2-enoyl-CoA => (S)-3-Hydroxyisobutyryl-CoA. 2-Methylprop-2-enoyl-CoA + H2O <=> (S)-3-Hydroxyisobutyryl-CoA (R04224, EC 4.2.1.17). Catalysed by enoyl-CoA hydratase: echs1; enoyl-CoA hydratase / 3-hydroxyacyl-CoA dehydrogenase / 3,2-trans-enoyl-CoA isomerase: ehhadh; enoyl-CoA hydratase / long-chain 3-hydroxyacyl-CoA dehydrogenase: hadhaa, hadhab.
- (S)-3-Hydroxyisobutyryl-CoA => (S)-3-Hydroxyisobutyrate. (S)-3-Hydroxyisobutyryl-CoA + H2O <=> CoA + (S)-3-Hydroxyisobutyrate (R05064, EC 3.1.2.4). Catalysed by 3-hydroxyisobutyryl-CoA hydrolase: hibch (133511971).
- (S)-3-Hydroxyisobutyrate <=> (S)-Methylmalonate semialdehyde. (S)-3-Hydroxyisobutyrate + NAD+ <=> (S)-Methylmalonate semialdehyde + NADH + H+ (R05066, EC 1.1.1.31). Catalysed by 3-hydroxyisobutyrate dehydrogenase: hibadha (133498019), hibadhb (133501395).
- (S)-Methylmalonate semialdehyde => Methylmalonate. (S)-Methylmalonate semialdehyde + NAD+ + H2O <=> Methylmalonate + NADH + H+ (R03869, EC 1.2.1.3). Catalysed by aldehyde dehydrogenase (NAD+): aldh3a2b (133491440), 133501484, 133501485, 133504480, aldh16a1 (133513932); aldehyde dehydrogenase family 9 member A1: aldh9a1a.1 (133503009), aldh9a1b (133510408); aldehyde dehydrogenase family 7 member A1: aldh7a1 (133503245).
- Methylmalonate => (R)-Methylmalonyl-CoA. Methylmalonate + CoA + ATP <=> (R)-Methylmalonyl-CoA + AMP + Diphosphate (R03383, EC 6.2.1.-). Catalysed by malonyl-CoA/methylmalonyl-CoA synthetase: acsf3 (133498296).
- (S)-Methylmalonate semialdehyde => Methylmalonate. Methylmalonate + Hydrogen peroxide <=> (S)-Methylmalonate semialdehyde + Oxygen + H2O (R03871, EC 1.2.3.1). Catalysed by aldehyde oxidase: aox6 (133494603).
- 3-Methylcrotonyl-CoA <=> 3-Hydroxyisovaleryl-CoA. 3-Hydroxyisovaleryl-CoA <=> 3-Methylcrotonyl-CoA + H2O (R04137, EC 4.2.1.17). Catalysed by enoyl-CoA hydratase: echs1; enoyl-CoA hydratase / 3-hydroxyacyl-CoA dehydrogenase / 3,2-trans-enoyl-CoA isomerase: ehhadh; enoyl-CoA hydratase / long-chain 3-hydroxyacyl-CoA dehydrogenase: hadhaa, hadhab.
- Acetoacetate <=> Acetoacetyl-CoA. Succinyl-CoA + Acetoacetate <=> Succinate + Acetoacetyl-CoA (R00410, EC 2.8.3.5). Catalysed by 3-oxoacid CoA-transferase: oxct1a (133499793).
- Acetoacetate => Acetoacetyl-CoA. ATP + Acetoacetate + CoA <=> AMP + Diphosphate + Acetoacetyl-CoA (R01357, EC 6.2.1.16). Catalysed by acetoacetyl-CoA synthetase: aacs (133499755).
- L-Valine <=> 3-Methyl-2-oxobutanoic acid. L-Valine + 2-Oxoglutarate <=> 3-Methyl-2-oxobutanoic acid + L-Glutamate (R01214, EC 2.6.1.42). Catalysed by branched-chain amino acid aminotransferase: bcat2.
- (R)-3-Amino-2-methylpropanoate <=> 2-Methyl-3-oxopropanoate. (R)-3-Amino-2-methylpropanoate + Pyruvate <=> 2-Methyl-3-oxopropanoate + L-Alanine (R02050, EC 2.6.1.40). Catalysed by alanine-glyoxylate transaminase / (R)-3-amino-2-methylpropionate-pyruvate transaminase: agxt2 (133490798).
- 2-Methyl-3-oxopropanoate => Propanoyl-CoA. 2-Methyl-3-oxopropanoate + CoA + NAD+ <=> Propanoyl-CoA + CO2 + NADH + H+ (R00922, EC 1.2.1.27). Catalysed by malonate-semialdehyde dehydrogenase (acetylating) / methylmalonate-semialdehyde dehydrogenase: aldh6a1 (133496325).
- L-Isoleucine => (S)-3-Methyl-2-oxopentanoic acid. L-Isoleucine + H2O + Oxygen <=> (S)-3-Methyl-2-oxopentanoic acid + Ammonia + Hydrogen peroxide (R02197, EC 1.4.3.2). Catalysed by L-amino-acid oxidase: il4i1 (133504486).
- L-Isoleucine <=> (S)-3-Methyl-2-oxopentanoic acid. L-Isoleucine + 2-Oxoglutarate <=> (S)-3-Methyl-2-oxopentanoic acid + L-Glutamate (R02199, EC 2.6.1.42). Catalysed by branched-chain amino acid aminotransferase: bcat2.
- L-3-Aminoisobutanoate <=> (S)-Methylmalonate semialdehyde. L-3-Aminoisobutanoate + 2-Oxoglutarate <=> (S)-Methylmalonate semialdehyde + L-Glutamate (R04188, EC 2.6.1.22). Catalysed by 4-aminobutyrate aminotransferase / (S)-3-amino-2-methylpropionate transaminase: abat (133514373).

[Compounds on the reference map, across all species]
Acetyl-CoA; Thiamin diphosphate; Succinyl-CoA; Propanoyl-CoA; L-Leucine; 3-Methyl-2-oxobutanoic acid; Acetoacetate; L-Valine; 4-Methyl-2-oxopentanoate; Acetoacetyl-CoA; 2-Methyl-3-oxopropanoate; (S)-3-Hydroxy-3-methylglutaryl-CoA; L-Isoleucine; 2-Methylpropanoyl-CoA; (S)-3-Methyl-2-oxopentanoic acid; (S)-Methylmalonyl-CoA; (R)-3-Amino-2-methylpropanoate; (R)-Methylmalonyl-CoA; Methylmalonate; 3-Methylbutanoyl-CoA; 3-Methylcrotonyl-CoA; 3-Methylglutaconyl-CoA; L-3-Aminoisobutanoate; 2-Methylacetoacetyl-CoA; 2-Methylbut-2-enoyl-CoA; 2-Methylprop-2-enoyl-CoA; (2S,3S)-3-Hydroxy-2-methylbutanoyl-CoA; Branched chain fatty acid; 3-Hydroxyisovaleryl-CoA; (S)-3-Hydroxyisobutyryl-CoA; (S)-3-Hydroxyisobutyrate; (S)-Methylmalonate semialdehyde; Enzyme N6-(lipoyl)lysine; Enzyme N6-(dihydrolipoyl)lysine; 3-Methyl-1-hydroxybutyl-ThPP; [Dihydrolipoyllysine-residue (2-methylpropanoyl)transferase] S-(3-methylbutanoyl)dihydrolipoyllysine; 2-Methyl-1-hydroxypropyl-ThPP; [Dihydrolipoyllysine-residue (2-methylpropanoyl)transferase] S-(2-methylpropanoyl)dihydrolipoyllysine; 2-Methyl-1-hydroxybutyl-ThPP; [Dihydrolipoyllysine-residue (2-methylpropanoyl)transferase] S-(2-methylbutanoyl)dihydrolipoyllysine; (S)-2-Methylbutanoyl-CoA; 3-Hydroxyisovalerate

The pathway described above: Valine, leucine and isoleucine degradation - Syngnathoides biaculeatus (alligator pipefish)
KEGG pathway sbia00280
Class: Metabolism > Amino acid metabolism

[Modules complete in this genome]
- Leucine degradation, leucine => acetoacetate + acetyl-CoA (M00036)
- Propanoyl-CoA metabolism, propanoyl-CoA => succinyl-CoA (M00741)

[Related pathways]
- Citrate cycle (TCA cycle); Pyrimidine metabolism; Valine, leucine and isoleucine biosynthesis; Propanoate metabolism; Terpenoid backbone biosynthesis
